Protein biosynthesis > aminoacyl-tRNA synthetase activities > tyrosine-tRNA ligase
Trifolium pratense, MapMan bin assignment (PLAZA 5.0)

Identifier: 17.2.21
Parent bin: Protein biosynthesis > aminoacyl-tRNA synthetase activities

Genes assigned to this bin (4):
TPR.G14339, TPR.G14321, TPR.G24949, TPR.G29099
